D-alanine biosynthesis in Elizabethkingia bruuniana

Class: Amino-acid biosynthesis. Proteins placed by automatic annotation (unreviewed entries).

Sub-pathway: D-alanine from L-alanine
Step 1 of 1: alanine racemase (EC 5.1.1.1). Genes: I6H88_07450 (A0A7T7V287)
  L-alanine = D-alanine [RHEA:20249]
